Organism: Pan troglodytes

Ligands in cell-cell communication lists:
- FN1: listed by ConnectomeDB2025; inferred from the human pair; PMID 11956183
- HSPG2: listed by ConnectomeDB2025; inferred from the human pair; PMID 11956183
- NID2: listed by ConnectomeDB2025; inferred from the human pair; PMID 11956183

Receptor: COL13A1